N-acetylneuraminate metabolism in Chordeiles acutipennis

Class: Amino-sugar metabolism. Proteins placed by automatic annotation (unreviewed entries).

Member: N-acylneuraminate cytidylyltransferase (EC 2.7.7.43). Genes: Cmas (CHOACU_R01471, A0A7L0UHF9)
  an N-acylneuraminate + CTP = a CMP-N-acyl-beta-neuraminate + diphosphate [RHEA:11344]
